One subsystem of Gut microbiome atlas model msp_1291, a genome-scale metabolic model of unclassified Clostridiales Family XIII. Incertae Sedis (metagenomic species pangenome msp_1291): 7 reactions.
The model file names no subsystems; reactions are grouped by the subsystem or pathway that their identifiers have in BiGG, VMH, KEGG or MetaCyc, so a group may be only a fragment of its pathway.

1. acetaldehyde:NAD+ oxidoreductase (CoA-acetylating), EC 1.2.1.10
   NAD + CoA + Acetaldehyde => NADH + Acetyl-CoA + H+  (cytosol)

2. L-Phenylalanine:2-oxoglutarate aminotransferase, EC 2.6.1.1, 2.6.1.1, 2.6.1.9, 2.6.1.5, 2.6.1.57, 2.6.1.58, 2.6.1.9
   2-Oxoglutarate + L-Phenylalanine <=> L-Glutamate + Phenylpyruvate  (cytosol)

3. S-Adenosyl-L-methionine:caffeoyl-CoA 3-O-methyltransferase, EC 2.1.1.104
   S-Adenosyl-L-methionine + Caffeoyl-CoA => S-Adenosyl-homocysteine + H+ + Feruloyl-CoA  (cytosol)

4. Phenylpropanoate:NAD+ delta2-oxidoreductase, EC 1.3.1.31
   NADH + H+ + (E)-Cinnamate => NAD + Phenylpropanoate  (cytosol)

5. 2-phenylacetamide amidohydrolase, EC 3.5.1.4
   H2O + H+ + 2-Phenylacetamide <=> NH3 + PACT  (cytosol)

6. Phenylacetate:CoA ligase, EC 6.2.1.30
   ATP + CoA + PACT => PPi + AMP + Phenylacetyl-CoA  (cytosol)

7. (S)-3-hydroxyacyl-CoA:NAD+ oxidoreductase, EC 1.1.1.35
   NADH + H+ + 3-Oxoadipyl-CoA => NAD + (3S)-3-Hydroxyadipyl-CoA  (cytosol)

Subsystem: Phenylalanine metabolism